Clusters of the STRING functional association network
Organism: Pseudomonas chlororaphis

Mixed, incl. Paraquat-inducible protein A, and MlaD protein: AKA21758.1, AKA22476.1, AKA22477.1, AKA22478.1, AKA23080.1, AKA23081.1, AKA23082.1, AKA23083.1, AKA23283.1, AKA23286.1, AKA23287.1, AKA27181.1
Paraquat-inducible protein A, and MlaD protein: AKA22476.1, AKA22477.1, AKA22478.1, AKA23080.1, AKA23081.1, AKA23082.1, AKA23083.1
Mixed, incl. Beta-glucan metabolic process, and rRNA (adenine-N6-)-methyltransferase activity: AKA22317.1, AKA22318.1, AKA22384.1, AKA22390.1, AKA25835.1, rlmJ
NAD biosynthetic process, and Nicotinamide riboside transport: nadA, AKA24591.1, AKA24592.1, AKA25190.1, AKA26111.1, AKA26703.1
Mixed, incl. Toxin-antitoxin complex, and Toxin: AKA21551.1, AKA21914.1, AKA21915.1, AKA22047.1, AKA22048.1, AKA22049.1, AKA22216.1, AKA22217.1, AKA22346.1, AKA22347.1, AKA22528.1, AKA22529.1, vapC, AKA22779.1, AKA22780.1, AKA23136.1, AKA23786.1, AKA23787.1, AKA23788.1, AKA23795.1, AKA23796.1, AKA24328.1, AKA24437.1, AKA25357.1, AKA25358.1, AKA25371.1, AKA25372.1, AKA25373.1, AKA26133.1, AKA26134.1, AKA26135.1, AKA26136.1, AKA26157.1, AKA26158.1, AKA26159.1, AKA26160.1, AKA26681.1, AKA26682.1, AKA26685.1, AKA26888.1, AKA26889.1, AKA27043.1, AKA27044.1, AKA27252.1, vapC-2, AKA27259.1, AKA27260.1
Mixed, incl. Toxin-antitoxin complex, and Toxin: AKA21551.1, AKA21914.1, AKA21915.1, AKA22216.1, AKA22217.1, AKA22346.1, AKA22347.1, AKA22528.1, AKA22529.1, vapC, AKA23136.1, AKA23786.1, AKA23787.1, AKA23788.1, AKA23795.1, AKA23796.1, AKA25357.1, AKA25358.1, AKA26157.1, AKA26158.1, AKA26159.1, AKA26160.1, AKA26681.1, AKA26682.1, AKA26685.1, AKA26888.1, AKA26889.1, AKA27043.1, AKA27044.1, AKA27252.1, vapC-2
Mixed, incl. Toxin-antitoxin complex, and Toxin: AKA21551.1, AKA21914.1, AKA21915.1, AKA22216.1, AKA22217.1, AKA22346.1, AKA22347.1, AKA22528.1, AKA22529.1, vapC, AKA23136.1, AKA23786.1, AKA23787.1, AKA23788.1, AKA23795.1, AKA23796.1, AKA25357.1, AKA25358.1, AKA26888.1, AKA26889.1, AKA27043.1, AKA27044.1, AKA27252.1, vapC-2
Toxin-antitoxin complex, and Helix-turn-helix XRE-family like proteins: AKA21551.1, AKA22216.1, AKA22217.1, AKA22528.1, AKA22529.1, AKA23795.1, AKA23796.1, AKA25357.1, AKA25358.1, AKA26888.1, AKA26889.1, AKA27043.1, AKA27044.1
Mixed, incl. Helix-turn-helix XRE-family like proteins, and DNA binding: AKA21551.1, AKA22216.1, AKA22217.1, AKA25357.1, AKA25358.1, AKA26888.1, AKA26889.1
Toxin-antitoxin complex: AKA22528.1, AKA22529.1, AKA23795.1, AKA23796.1, AKA27043.1, AKA27044.1
Mixed, incl. Toxin, and GAF domain: vapC, AKA23136.1, AKA23786.1, AKA23787.1, AKA23788.1, AKA27252.1, vapC-2
Mixed, incl. Ribbon-helix-helix protein, copG family, and ParE toxin of type II toxin-antitoxin system, parDE: AKA26157.1, AKA26158.1, AKA26159.1, AKA26160.1, AKA26681.1, AKA26682.1, AKA26685.1
Toxin-antitoxin complex, and Host cell cytoplasm part: AKA22047.1, AKA22048.1, AKA22049.1, AKA25371.1, AKA25372.1, AKA25373.1, AKA26133.1, AKA26134.1, AKA26135.1, AKA26136.1, AKA27259.1, AKA27260.1
HicB_like antitoxin of bacterial toxin-antitoxin system, and HicA toxin of bacterial toxin-antitoxin,: AKA25372.1, AKA25373.1, AKA26133.1, AKA26134.1, AKA27259.1, AKA27260.1
Mixed, incl. DNA modification, and Antioxidant: recG, AKA21916.1, AKA21917.1, AKA21918.1, AKA22901.1, AKA22902.1, AKA23568.1, AKA23569.1, AKA24438.1, AKA24440.1, AKA24760.1, AKA24761.1, AKA24762.1, AKA24763.1, AKA24764.1, AKA25095.1, AKA25096.1, AKA25097.1, AKA25098.1, AKA25099.1, AKA25100.1, AKA25101.1, AKA27341.1, AKA27342.1, AKA27343.1, AKA27344.1
Mixed, incl. DNA modification, and AAA domain, putative AbiEii toxin, Type IV TA system: recG, AKA21916.1, AKA21917.1, AKA21918.1, AKA24438.1, AKA24440.1, AKA25095.1, AKA25096.1, AKA25097.1, AKA25098.1, AKA25099.1, AKA25100.1, AKA25101.1, AKA27341.1, AKA27342.1, AKA27343.1, AKA27344.1
Mixed, incl. DNA modification, and AAA domain, putative AbiEii toxin, Type IV TA system: AKA21916.1, AKA21917.1, AKA21918.1, AKA24438.1, AKA24440.1, AKA25095.1, AKA25096.1, AKA25097.1, AKA25098.1, AKA25099.1, AKA25100.1, AKA25101.1
Folate biosynthesis, and Riboflavin metabolism: AKA21656.1, AKA22091.1, AKA22092.1, AKA22191.1, AKA22192.1, nrdR, AKA22194.1, AKA22195.1, ribB, ribE, nusB, thiL, ribA, AKA22203.1, AKA22393.1, AKA22447.1, queA, tgt, secD, secF, queE, queC, AKA23112.1, ribH, folE, queD, AKA24168.1, AKA24169.1, AKA24429.1, queF, folE-2, folX, AKA26687.1, AKA26720.1, AKA26756.1, rsgA
DNA restriction-modification system, and HsdM N-terminal domain: AKA25095.1, AKA25096.1, AKA25097.1, AKA25098.1, AKA25099.1
Riboflavin metabolism, and NusB family: AKA21656.1, AKA22191.1, AKA22192.1, nrdR, AKA22194.1, AKA22195.1, ribB, ribE, nusB, thiL, ribA, AKA22203.1, AKA22393.1, AKA23112.1, ribH, AKA24168.1, AKA24169.1, AKA26756.1, rsgA
Mixed, incl. HsdM N-terminal domain, and AAA domain, putative AbiEii toxin, Type IV TA system: AKA21916.1, AKA21917.1, AKA21918.1, AKA24438.1, AKA24440.1
Mixed, incl. Cellular response to UV, and Homologous recombination: recG, AKA27341.1, AKA27342.1, AKA27343.1, AKA27344.1
Mixed, incl. Antioxidant, and Response to acidic pH: AKA24760.1, AKA24761.1, AKA24762.1, AKA24763.1, AKA24764.1
Riboflavin biosynthesis, and NusB family: AKA22191.1, AKA22192.1, nrdR, AKA22194.1, AKA22195.1, ribB, ribE, nusB, ribA, ribH
Mixed, incl. Ectoine catabolic process, and Single-stranded DNA binding: AKA24349.1, AKA24350.1, AKA24351.1, AKA24352.1, AKA24353.1, AKA24354.1, AKA24355.1
Riboflavin biosynthesis: AKA22194.1, AKA22195.1, ribB, ribA, ribH
Mixed, incl. ATPase family associated with various cellular activities (AAA), and DNA alkylation: AKA25502.1, AKA25503.1, AKA25504.1, AKA25505.1, AKA25506.1
Mostly uncharacterized, incl. Circularly permuted ATP-grasp type 2 , and Transglutaminase/protease-like homologues: AKA21491.1, AKA22379.1, AKA22380.1, AKA22381.1, AKA22382.1, AKA22874.1, AKA25131.1, AKA25132.1, AKA25134.1, AKA25133.1, AKA25650.1, AKA25651.1, AKA25652.1, AKA25653.1, AKA25654.1, AKA26241.1, nhaA, AKA26948.1, AKA26949.1, AKA26950.1, AKA26951.1
Mixed, incl. Circularly permuted ATP-grasp type 2 , and Transglutaminase/protease-like homologues: AKA21491.1, AKA25131.1, AKA25132.1, AKA25134.1, AKA25133.1, AKA25650.1, AKA25651.1, AKA25652.1, AKA25653.1, AKA25654.1, AKA26241.1, nhaA, AKA26948.1, AKA26949.1, AKA26950.1, AKA26951.1
Circularly permuted ATP-grasp type 2 , and Transglutaminase/protease-like homologues: AKA25131.1, AKA25132.1, AKA25133.1, AKA26949.1, AKA26950.1
Mixed, incl. START-like domain superfamily, and Putative zinc- or iron-chelating domain containing protein: AKA25650.1, AKA25651.1, AKA25652.1, AKA25653.1, AKA25654.1, AKA26241.1, nhaA
Mixed, incl. FKBP-type peptidyl-prolyl cis-trans isomerase domain: AKA22379.1, AKA22380.1, AKA22381.1, AKA22382.1, AKA22874.1
Mostly uncharacterized, incl. Adenine transport, and Putative methyltransferase: trmA, AKA22343.1, AKA22342.1, AKA22344.1, AKA22345.1, AKA22925.1, AKA22927.1, AKA23703.1, AKA23704.1, AKA23705.1, AKA24386.1, AKA24387.1, AKA24388.1, AKA24389.1, AKA25220.1, AKA25222.1, AKA25221.1, AKA25223.1
Mixed, incl. Stress-induced bacterial acidophilic repeat motif, and Domain in cystathionine beta-synthase and other proteins.: AKA22925.1, AKA22927.1, AKA24386.1, AKA24387.1, AKA24388.1, AKA24389.1
Mixed, incl. Adenine transport, and Putative methyltransferase: trmA, AKA22343.1, AKA22342.1, AKA22344.1, AKA22345.1
Mostly uncharacterized, incl. Secretion by the type IV secretion system, and Protein of unknown function (DUF2599): AKA21913.1, AKA21919.1, AKA21922.1, AKA21924.1, AKA21925.1, AKA21926.1, AKA21927.1, AKA21928.1, AKA21929.1, AKA21930.1, AKA21931.1, AKA21932.1, AKA21933.1, AKA21934.1, AKA21940.1, AKA21942.1, AKA21943.1, AKA21944.1, AKA21945.1, AKA21946.1, AKA21947.1, AKA21948.1, AKA21949.1, AKA21950.1, AKA21951.1, AKA21952.1, AKA21953.1, AKA21954.1, AKA21955.1, AKA21956.1, AKA21957.1, AKA21958.1, AKA25163.1, AKA25164.1, AKA25166.1
Mixed, incl. Secretion by the type IV secretion system, and DNA integration: AKA21913.1, AKA21919.1, AKA21922.1, AKA21924.1, AKA21926.1, AKA21927.1, AKA21928.1, AKA21930.1, AKA21931.1, AKA21932.1, AKA21933.1, AKA21934.1, AKA21942.1, AKA21943.1, AKA21944.1, AKA21945.1, AKA21946.1, AKA21947.1, AKA21948.1, AKA21949.1, AKA21950.1, AKA21951.1, AKA21952.1, AKA21953.1, AKA21954.1, AKA21955.1, AKA21956.1, AKA21957.1, AKA21958.1
Mixed, incl. Secretion by the type IV secretion system, and Quorum sensing: AKA21922.1, AKA21924.1, AKA21926.1, AKA21927.1, AKA21928.1, AKA21930.1, AKA21931.1, AKA21932.1, AKA21933.1, AKA21934.1, AKA21946.1, AKA21947.1, AKA21948.1, AKA21949.1, AKA21950.1, AKA21951.1, AKA21952.1, AKA21954.1, AKA21955.1, AKA21956.1, AKA21957.1, AKA21958.1
Mixed, incl. Secretion by the type IV secretion system, and Ribbon-helix-helix protein, copG family: AKA21946.1, AKA21947.1, AKA21948.1, AKA21949.1, AKA21950.1, AKA21951.1, AKA21952.1, AKA21954.1, AKA21955.1, AKA21956.1, AKA21957.1
Mixed, incl. Protein secretion by the type IV secretion system, and Response to virus: AKA21949.1, AKA21950.1, AKA21951.1, AKA21952.1, AKA21956.1, AKA21957.1
